Target: A0A8I6GJP5
Organism: Rattus norvegicus (translated from human by orthology)
Identifier: A0A8I6GJP5

Regulation collected from pathway and interaction resources:
1. Brca2 activates (majority of sources) or inhibits A0A8I6GJP5 [BioGRID, Cui2007, DIP, DOMINO, HINT, HPRD, IntAct, KEGG, Lit-BM-17, MPPI, SIGNOR, SPIKE, Wang; PMID 12606939, 15671039, 15937124, 16513631, 16914443, 17515903, 17515904, 19303847, 19875419, 20729859, 21076401, 21670257, 21789034, 23935068, 33476590, 18264088, 19628690, 20729832, 25282148, 9811893, 17541404, 10373512, 10551859, 11477095, 12442171, 12619154, 12941707, 15065660, 15800615, 15800651, 18429819, 21399666, 21601571, 22116401, 22293751, 24835992, 26387543, 26833090, 37919288, 9126738, 9405383, 9523196, 9560268, 11313963, 12815053, 14580352, 14636569, 16793542, 25585578, 26145171, 15703751, 17145710]
2. Chek1 (Serine/threonine-protein kinase Chk1) activates A0A8I6GJP5 [BioGRID, HPRD, HPRD-phos, NCI-PID, PhosphoPoint, PhosphoSite, REACH, RLIMS-P, Reactome, SIGNOR, SPIKE, Sparser, Wang, dbPTM, iPTMnet, phosphoELM; PMID 22665067, 15665856, 18317453, 19473886, 22705496, 22730303, 24204313, 24238855, 24847116, 25852742, 25909291, 26610585, 27685627, 28571978, 29977027, 30554948, 30909596, 33498235, 34197606, 18285803]
3. Abl1 activates (majority of sources) or inhibits A0A8I6GJP5 [BEL-Large-Corpus, BioGRID, Cui2007, DOMINO, HINT, HPRD, HPRD-phos, LMPID, PhosphoPoint, PhosphoSite, REACH, RLIMS-P, SIGNOR, SPIKE, SignaLink3, Sparser, Wang, dbPTM, iPTMnet, phosphoELM; PMID 19427856, 10212258, 21653319, 9461559, 11684015, 15330855, 11376695, 12052432, 12359302, 15033353, 15212693, 15279774, 19285032, 22743550, 23675572, 26546517, 28571978, 20841568, 23331499]
4. Rad52 activates A0A8I6GJP5 [BioGRID, DIP, HINT, HPRD, IntAct, Lit-BM-17, MPPI, SPIKE, Wang; PMID 10448035, 15766559, 20190268, 9837724, 9826763, 10666456, 12750383, 17118963, 19338310, 28551686, 8550550, 10212258, 17145710]
5. Plk1 activates A0A8I6GJP5 [BioGRID, PhosphoSite, REACH, RLIMS-P, SIGNOR, Sparser, iPTMnet; PMID 22325354, 26059434, 22325348, 23675572, 24835992, 25852742, 26745677, 26811421, 28415805, 29216366, 33433732, 34197606]
6. Rad51ap1 activates A0A8I6GJP5 [BioGRID, DIP, HINT, HPRD, IntAct, Lit-BM-17, SIGNOR, SPIKE; PMID 16920159, 17996711, 20871616, 21307306, 16990250, 23754376, 27239033, 9396801, 21903585, 17145710]
7. Tp53 (Cellular tumor antigen p53) inhibits (majority of sources) or activates A0A8I6GJP5 [BioGRID, HINT, HPRD, SPIKE, Wang; PMID 11002423, 16983346, 9380510, 11948396, 12750285, 16600179, 26140185, 8617246, 16322760, 16713569]
8. A6HJD2 activates A0A8I6GJP5 [HINT, HPRD, SPIKE, Wang; PMID 11498787, 17302439, 19369211, 22193777, 28976962, 9008167, 9774970, 16713569]
9. Palb2 activates A0A8I6GJP5 [BioGRID, DIP, HINT, IntAct, SIGNOR; PMID 20871616, 20871615, 22193777, 24141787, 26833090, 28319063, 33961781, 19423707]
10. A6KBT6 activates A0A8I6GJP5 [HINT, IntAct, SIGNOR; PMID 11842113, 17302439, 28864920, 9660962, 23438602]
11. A6JLR6 activates A0A8I6GJP5 [BioGRID, HINT, SIGNOR; PMID 23393192, 24108124, 25585578]
12. Casp3 (Caspase-3) inhibits (majority of sources) or activates A0A8I6GJP5 [HPRD, HPRD-phos, SIGNOR, Wang; PMID 10082566, 10998058, 11684015]
13. Recql5 (ATP-dependent DNA helicase Q5) inhibits A0A8I6GJP5 [BioGRID, HINT, SPIKE; PMID 20348101, 22645136, 18562274]
14. A6J4J4 acts on A0A8I6GJP5 [HPRD, PhosphoPoint, REACH; PMID 10212258, 15279774]
15. Uchl3 activates A0A8I6GJP5 [HINT, SIGNOR; PMID 27941124, 31113933]
16. Uchl3 activates A0A8I6GJP5 [HINT, SIGNOR; PMID 27941124, 31113933]
17. A6JR00 activates A0A8I6GJP5 [SIGNOR; PMID 33941620]
18. Csnk2a1 (Casein kinase II subunit alpha) acts on A0A8I6GJP5 [PhosphoSite, iPTMnet; PMID 22325354]
19. Rfwd3 activates (majority of sources) or inhibits A0A8I6GJP5 [KEGG-MEDICUS, SIGNOR; PMID 33842359]
20. Signalling regulators without a cited paper, each activates A0A8I6GJP5: A6IUK8, Cdk5, Cdkl5, Mapk1, Stk4 [Wang]; Btk, Prkaa1 [PhosphoNetworks, Wang]
21. Signalling regulators without a cited paper, each inhibits A0A8I6GJP5: Fen1 [Wang]
22. E2f4 represses transcription of A0A8I6GJP5 [DoRothEA-A, ENCODE-proximal, ExTRI, HTRI, HTRIdb, NTNU.Curated, PAZAR, ReMap, RegNetwork, TRED, TRRUST, DoRothEA confidence A; PMID 11799066, 17001309, 17531812, 20133863, 21701264]
23. Tp53 (Cellular tumor antigen p53) induces transcription of A0A8I6GJP5 [ARACNe-GTEx, ExTRI, RegNetwork, TFactS, TRED, DoRothEA confidence A; PMID 16322760, 16398215, 17513613, 18769160, 20802511]
24. Brca2 regulates transcription of A0A8I6GJP5 [TRRUST; PMID 12967658, 17515904, 19628690, 20729859]
25. A6HJ62 induces transcription of A0A8I6GJP5 [ExTRI, GEREDB, SIGNOR, TFactS, DoRothEA confidence D; PMID 12024032, 15626738, 16398215]
26. Myc (Myc proto-oncogene protein) induces transcription of A0A8I6GJP5 [DoRothEA-A, ExTRI, GEREDB, HTRI, HTRIdb, Pavlidis2021, RegNetwork, TRED, DoRothEA confidence A; PMID 12747840, 20940401]
27. Crebbp induces transcription of A0A8I6GJP5 [TRRUST; PMID 23285190]
28. Ep300 induces transcription of A0A8I6GJP5 [TRRUST; PMID 23285190]
29. Ets1 induces transcription of A0A8I6GJP5 [ExTRI, NTNU.Curated, PAZAR, TFactS, DoRothEA confidence A; PMID 16398215]
30. Etv4 induces transcription of A0A8I6GJP5 [ExTRI, NTNU.Curated, TFactS, DoRothEA confidence D; PMID 16398215]
31. Hsf4 induces transcription of A0A8I6GJP5 [ExTRI, NTNU.Curated, TRRUST, DoRothEA confidence D; PMID 22587838]
32. Rbl2 represses transcription of A0A8I6GJP5 [TRRUST; PMID 21701264]
33. Binding partners, no direction known: A0A8I6A5Y4 [BioGRID, DIP, HINT, HPRD, Lit-BM-17; PMID 18515800, 9826763, 12077133, 19338310]; A0A8I6AM82 [BioGRID, HINT, HPRD; PMID 16428451, 18718930, 10851248]; A0A8I6GJP5 [BioGRID, DIP, HINT, HPRD, IntAct, Lit-BM-17; PMID 25470112, 17515903, 19622740, 19628690, 25282148, 10851248, 12442171, 12941707, 18429819, 21601571, 27596592, 27941862, 28864920, 29507080, 30836272, 33446654, 34871438, 35061896, 37216117, 37591853, 37919288, 38509361, 8550550, 8610150, 9192668, 9396801, 9469824, 9660962, 17515904, 14580352]; A6HHT5 [HINT, HPRD, IntAct, SPIKE; PMID 16395335, 24141787, 12427746, 15065660]; A6HSS6 [HINT, HPRD, Lit-BM-17; PMID 10562567, 15489243, 17541404, 33961781, 26186194]; A6IR96 [DIP, IntAct; PMID 25642963]; A6KJJ4 [BioGRID, HINT; PMID 15123651, 19327148, 20189471]; Atrx [BioGRID, HINT, HPRD, Lit-BM-17; PMID 12205100, 15466868, 23801766, 10851248, 16990250, 19671661, 28976962, 32876692, 9321665]; Bard1 [HINT, InnateDB; PMID 28976962, 32347575, 14636569]; Bccip [BioGRID, HPRD; PMID 27694622, 15713648]; Blm [BioGRID, DIP, HINT, HPRD, SPIKE; PMID 11309417, 18562274, 19956565, 11278509]; Chd3 [HPRD, SPIKE; PMID 16169070]; Dnaja3 [HPRD, SPIKE; PMID 11005857, 16713569]; Ercc2 [HPRD, SPIKE; PMID 12359753]; Evl [BioGRID, DOMINO, HINT, SPIKE; PMID 19725871, 21398369]; Fancd2 [BioGRID, HPRD, KEGG; PMID 30818369, 12239151]; Sfpq [SPIKE; PMID 17478428]; Ube2i [DIP, HINT, HPRD, Lit-BM-17, MPPI, SPIKE; PMID 8921390, 10666456, 35061896, 8610150, 16713569]; Vim [HPRD, SPIKE; PMID 16169070]; Wrn [HINT, Lit-BM-17; PMID 17118963, 18562274]